Vitamin B12 metabolism in Laribacter hongkongensis HLHK9
Subsystem of AGORA2 Laribacter hongkongensis HLHK9, a genome-scale metabolic model of Laribacter hongkongensis HLHK9, version 2.01. It holds 14 reactions and 11 genes.
Reactions are grouped by the subsystem they have in other AGORA2 strains.

1. adenosylcobinamide-phosphate synthase (ADCPS1), EC 6.3.1.10
   adenosyl-cobyric acid + 1-Aminopropan-2-ol + ATP => Adenosyl cobinamide + ADP + proton + hydrogenphosphate  (cytoplasm)
   Genes: 557598.3.2950_35.peg

2. Adenosyl cobinamide kinase (ADOCBIK), EC 2.7.1.156
   Adenosyl cobinamide + ATP => Adenosyl cobinamide phosphate + ADP + proton  (cytoplasm)
   Genes: 557598.5.peg.3020

3. Adenosyl cobinamide phosphate guanyltransferase (ACBIPGT), EC 2.7.1.156
   Adenosyl cobinamide phosphate + GTP + proton => Adenosine-GDP-cobinamide + Diphosphate  (cytoplasm)
   Genes: 557598.3.2950_35.peg

4. Adenosylcobalamin 5-phosphate synthase (ADOCBLS), EC 3.1.3.73
   Adenosine-GDP-cobinamide + N1-(alpha-D-ribosyl)-5,6-dimethylbenzimidazole => Adenosylcobalamin + GMP + proton  (cytoplasm)
   Genes: 557598.3.2944_37.peg

5. cob(I)alamin adenosyltransferase (CBLAT), EC 2.5.1.17
   ATP + Cob(I)alamin + proton <=> Adenosylcobalamin + triphosphate(5-)  (cytoplasm)
   Genes: 557598.5.peg.1333

6. Cobinamide adenyltransferase (CBIAT), EC 2.5.1.17
   ATP + Cobinamide + proton <=> Adenosyl cobinamide + triphosphate(5-)  (cytoplasm)
   Genes: 557598.5.peg.1333

7. Adenosyl cobinamide kinase (GTP) (ADOCBIK2), EC 2.7.1.156
   Adenosyl cobinamide + GTP => Adenosyl cobinamide phosphate + GDP + proton  (cytoplasm)
   Genes: 557598.5.peg.3020

8. adenosylcobinamide-phosphate synthase (ADCPS2), EC 6.3.1.10
   adenosyl-cobyric acid + D-1-Aminopropan-2-ol O-phosphate + ATP => Adenosyl cobinamide phosphate + ADP + proton + hydrogenphosphate  (cytoplasm)
   Genes: 557598.3.2950_35.peg

9. Oxygen Independent coproporphyrinogen-III oxidase (CPPPGO2), EC 1.3.99.22
   2 S-Adenosyl-L-methionine + Coproporphyrinogen III => 2 Carbon dioxide + 2 5-Deoxyadenosine + 2 L-methionine + Protoporphyrinogen IX  (cytoplasm)
   Genes: 557598.5.peg.342

10. cob(I)yrinic acid a,c-diamide adenosyltransferase (CYRDAAT), EC 2.5.1.17
   ATP + Cob(I)yrinate a,c diamide + proton => Adenosyl cobyrinate diamide + triphosphate(5-)  (cytoplasm)
   Genes: 557598.3.1305_31.peg

11. alpha-ribazole 5-phosphate phosphatase (RZ5PP), EC 3.1.3.-
   N1-(5-Phospho-alpha-D-ribosyl)-5,6-dimethylbenzimidazole + Water => hydrogenphosphate + N1-(alpha-D-ribosyl)-5,6-dimethylbenzimidazole  (cytoplasm)
   Genes: 557598.5.peg.3023

12. uroporphyrinogen methyltransferase (UPP3MT), EC 2.1.1.107
   2 S-Adenosyl-L-methionine + Uroporphyrinogen III => 2 S-Adenosyl-L-homocysteine + dihydrosirohydrochlorin + proton  (cytoplasm)
   Genes: 557598.5.peg.1698 or 557598.5.peg.2754

13. sirohydrochlorin dehydrogenase (NAD) (SHCHD2), EC 1.3.1.76, 2.1.1.107
   dihydrosirohydrochlorin + Nicotinamide adenine dinucleotide => proton + Nicotinamide adenine dinucleotide - reduced + sirohydrochlorin  (cytoplasm)
   Genes: 557598.3.1658_2.peg or 557598.3.2685_1.peg or 557598.3.2685_1.peg

14. sirohydrochlorin ferrochelatase (SHCHF), EC 2.1.1.107, 1.3.1.76, 4.99.1.4
   Fe2+ + sirohydrochlorin => 3 proton + Siroheme  (cytoplasm)
   Genes: 557598.5.peg.2754